Organism: Lolium perenne
Source: MapMan bin assignment (PLAZA 5.0)

Genes assigned to this bin (1):
- V3.Lp_chr2_0G7042

MapMan bin: Cell wall organisation > cellulose > cellulose synthase complex (CSC) > CSC trafficking > regulatory protein (PATROL1)
Identifier: 21.1.1.3.2
Parent bin: Cell wall organisation > cellulose > cellulose synthase complex (CSC) > CSC trafficking
